One subsystem of EMBL GEMs Zunongwangia atlantica 22II14 10F7, a genome-scale metabolic model of Zunongwangia atlantica 22II14 10F7: 3 reactions and 3 genes.
The model file names no subsystems; reactions are grouped by the subsystem or pathway that their identifiers have in BiGG, VMH, KEGG or MetaCyc, so a group may be only a fragment of its pathway.

reaction | equation | compartment | EC | gene rule | PMID
FMNH2 dependent monooxygenase | Reduced FMN + O2 + Taurine -> Aminoacetaldehyde + FMN + H+ + H2O + Sulfite | cytosol | - | - | -
Aminoacetaldehyde oxidation | Aminoacetaldehyde + H2O + NAD+ -> Glycine + 2 H+ + NADH | cytosol | - | WP_084839699.1 | -
Sulfite reductase (NADPH2) | 5 H+ + 3 NADPH + Sulfite -> 3 H2O + Hydrogen sulfide + 3 NADP+ | cytosol | 1.8.1.2 | WP_084839716.1 and WP_084842418.1 | -

Genes: WP_084839699.1, WP_084839716.1, WP_084842418.1

Subsystem: Sulfur metabolism